Organism: Desulfofundulus australicus DSM 11792. Proteins placed by automatic annotation (unreviewed entries).

Member. Genes: SAMN02745218_01018 (A0A1M4X7V1)
  butanoate + acetyl-CoA = butanoyl-CoA + acetate [RHEA:30071]
Other members. Genes: SAMN02745218_02764 (A0A1M5D9W4)

Pathway: butanoate metabolism (lipid metabolism) in Desulfofundulus australicus DSM 11792.
